Cofactor and Prosthetic Group Biosynthesis in Salinicola socius SMB35
Subsystem of EMBL GEMs Salinicola socius SMB35, a genome-scale metabolic model of Salinicola socius SMB35. It holds 139 reactions and 127 genes.
The model file names no subsystems; reactions are grouped by the subsystem or pathway that their identifiers have in BiGG, VMH, KEGG or MetaCyc, so a group may be only a fragment of its pathway.

- 4-amino-4-deoxychorismate -> 4-Aminobenzoate + H+ + Pyruvate in the cytosol. 4-aminobenzoate synthase (EC 4.1.3.38), encoded by WP_075568872.1 or WP_075568873.1.
- 4-Aminobenzoate + 6-hydroxymethyl-dihydropterin pyrophosphate -> Dihydropteroate + Diphosphate in the cytosol. Dihydropteroate synthase (EC 2.5.1.15), encoded by WP_083941455.1.
- ATP + Dihydropteroate + L-Glutamate -> ADP + 7,8-Dihydrofolate + H+ + Phosphate in the cytosol. Dihydrofolate synthase (EC 6.3.2.17), encoded by WP_075569073.1.
- 7,8-Dihydrofolate + H+ + NADPH <-> NADP+ + 5,6,7,8-Tetrahydrofolate in the cytosol. Dihydrofolate reductase (EC 1.5.1.3), encoded by WP_075568403.1 or WP_075571198.1.
- Glyceraldehyde 3-phosphate + H+ + Pyruvate -> CO2 + 1-deoxy-D-xylulose 5-phosphate in the cytosol. 1-deoxy-D-xylulose 5-phosphate synthase (EC 2.2.1.7), encoded by WP_075568448.1.
- 1-deoxy-D-xylulose 5-phosphate + H+ + NADPH -> 2-C-methyl-D-erythritol 4-phosphate + NADP+ in the cytosol. 1-deoxy-D-xylulose reductoisomerase (EC 1.1.1.267), encoded by WP_075568170.1.
- 2-C-methyl-D-erythritol 4-phosphate + CTP + H+ -> 4-(cytidine 5'-diphospho)-2-C-methyl-D-erythritol + Diphosphate in the cytosol. 2-C-methyl-D-erythritol 4-phosphate cytidylyltransferase (EC 2.7.7.60), encoded by WP_075571253.1.
- 4-(cytidine 5'-diphospho)-2-C-methyl-D-erythritol + ATP -> 2-phospho-4-(cytidine 5'-diphospho)-2-C-methyl-D-erythritol + ADP + H+ in the cytosol. 4-(cytidine 5'-diphospho)-2-C-methyl-D-erythritol kinase (EC 2.7.1.148), encoded by WP_075570699.1.
- 2-phospho-4-(cytidine 5'-diphospho)-2-C-methyl-D-erythritol -> 2-C-methyl-D-erythritol 2,4-cyclodiphosphate + CMP in the cytosol. 2-C-methyl-D-erythritol 2,4-cyclodiphosphate synthase (EC 4.6.1.12), encoded by WP_075571252.1.
- 2-C-methyl-D-erythritol 2,4-cyclodiphosphate + NADH -> 1-hydroxy-2-methyl-2-(E)-butenyl 4-diphosphate + H2O + NAD+ in the cytosol. 2C-methyl-D-erythritol 2,4 cyclodiphosphate dehydratase, encoded by WP_075568555.1.
- H+ + 1-hydroxy-2-methyl-2-(E)-butenyl 4-diphosphate + NADH -> Dimethylallyl diphosphate + H2O + NAD+ in the cytosol. 1-hydroxy-2-methyl-2-(E)-butenyl 4-diphosphate reductase (dmpp) (EC 1.17.1.2), encoded by WP_075570546.1.
- Dimethylallyl diphosphate + Isopentenyl diphosphate -> Geranyl diphosphate + Diphosphate in the cytosol. Dimethylallyltranstransferase (EC 2.5.1.1), encoded by WP_075568447.1.
- Geranyl diphosphate + Isopentenyl diphosphate -> Farnesyl diphosphate + Diphosphate in the cytosol. Geranyltranstransferase (EC 2.5.1.10), encoded by WP_075568447.1.
- Farnesyl diphosphate + H2O + Protoheme -> Heme O + Diphosphate in the cytosol. Heme O synthase (EC 2.5.1.-), encoded by WP_075568733.1.
- Farnesyl diphosphate + 5 Isopentenyl diphosphate -> All-trans-Octaprenyl diphosphate + 5 Diphosphate in the cytosol. Octaprenyl pyrophosphate synthase (EC 2.5.1.90), encoded by WP_075570211.1.
- 1,4-Dihydroxy-2-naphthoate + All-trans-Octaprenyl diphosphate -> 2-Demethylmenaquinone 8 + CO2 + H+ + Diphosphate in the cytosol. 1,4-dihydroxy-2-naphthoate octaprenyltransferase, no gene assigned.
- 2-Demethylmenaquinone 8 + S-Adenosyl-L-methionine -> S-Adenosyl-L-homocysteine + H+ + Menaquinone 8 in the cytosol. S-adenosylmethione:2-demethylmenaquinone methyltransferase, encoded by WP_075568144.1 or WP_075569398.1 or WP_075571148.1.
- 4-Hydroxybenzoate + All-trans-Octaprenyl diphosphate -> 3-Octaprenyl-4-hydroxybenzoate + Diphosphate in the cytosol. Hydroxybenzoate octaprenyltransferase (EC 2.5.1.39), encoded by WP_083941987.1.
- 3-Octaprenyl-4-hydroxybenzoate + H+ -> 2-Octaprenylphenol + CO2 in the cytosol. Octaprenyl-hydroxybenzoate decarboxylase (EC 4.1.1.98), encoded by WP_075568156.1.
- 2-Octaprenylphenol + 0.5 O2 -> 2-Octaprenyl-6-hydroxyphenol in the cytosol. 2-Octaprenylphenol hydroxylase, encoded by WP_075568146.1.
- Farnesyl diphosphate + 8 Isopentenyl diphosphate -> 8 Diphosphate + Undecaprenyl diphosphate in the cytosol. Undecaprenyl diphosphate synthase (EC 2.5.1, 2.5.1.31, 2.5.1.), encoded by WP_075568172.1.
- Isopentenyl diphosphate <-> Dimethylallyl diphosphate in the cytosol. Isopentenyl-diphosphate D-isomerase (EC 5.3.3.2), encoded by WP_075570429.1.
- H+ + 1-hydroxy-2-methyl-2-(E)-butenyl 4-diphosphate + NADH -> H2O + Isopentenyl diphosphate + NAD+ in the cytosol. 1-hydroxy-2-methyl-2-(E)-butenyl 4-diphosphate reductase (ipdp) (EC 1.17.1.2), encoded by WP_075570546.1 or WP_083941782.1.
- 1-deoxy-D-xylulose 5-phosphate + NAD+ + O-Phospho-4-hydroxy-L-threonine -> CO2 + H+ + 2 H2O + NADH + Pyridoxine 5'-phosphate + Phosphate in the cytosol. Pyridoxine 5'-phosphate synthase, encoded by WP_075569286.1 or (WP_075568845.1 and WP_075570821.1).
- O2 + Pyridoxine 5'-phosphate -> Hydrogen peroxide + Pyridoxal 5'-phosphate in the cytosol. Pyridoxine 5'-phosphate oxidase (EC 1.4.3.5), encoded by WP_075568751.1 or WP_075569966.1.
- D-Alanine + Pyridoxal 5'-phosphate -> Pyridoxamine 5'-phosphate + Pyruvate in the cytosol. D-alanine transaminase, encoded by WP_075568331.1 or WP_075571234.1 or (WP_075568331.1 and WP_075571234.1).
- H2O + Pyridoxamine 5'-phosphate -> Phosphate + Pyridoxamine in the cytosol. Hypothetical enyme (EC 3.1.3.74), encoded by WP_075568569.1.
- ATP + Pyridoxamine -> ADP + H+ + Pyridoxamine 5'-phosphate in the cytosol. Pyridoxamine kinase (EC 2.7.1.35), encoded by WP_075571347.1.
- H2O + O2 + Pyridoxamine 5'-phosphate -> Hydrogen peroxide + Ammonium + Pyridoxal 5'-phosphate in the cytosol. Pyridoxamine 5'-phosphate oxidase (EC 1.4.3.5), encoded by WP_075568751.1 or WP_075569966.1.
- L-Alanine + Pyridoxal 5'-phosphate -> Pyridoxamine 5'-phosphate + Pyruvate in the cytosol. Alanine transaminase, encoded by WP_075568331.1 or WP_075571234.1 or (WP_075568331.1 and WP_075571234.1).
- H2O + Pyridoxal 5'-phosphate -> Phosphate + Pyridoxal in the cytosol. Pyridoxal 5-phosphate phosphatase (EC 3.1.3.74), encoded by WP_075568569.1 or WP_075569919.1 or WP_075571347.1.
- ATP + Pyridoxal -> ADP + H+ + Pyridoxal 5'-phosphate in the cytosol. Pyridoxal kinase (EC 2.7.1.35), encoded by WP_075571347.1.
- H2O + Pyridoxine 5'-phosphate -> Phosphate + Pyridoxine in the cytosol. Pyridoxine 5-phosphate phosphatase (EC 3.1.3.74), encoded by WP_075568569.1 or WP_075571347.1.
- ATP + Pyridoxine -> ADP + H+ + Pyridoxine 5'-phosphate in the cytosol. Pyridoxine kinase (EC 2.7.1.35), encoded by WP_075571347.1.
- ATP + L-Cysteine + 1-deoxy-D-xylulose 5-phosphate + L-Tyrosine -> 4-Methyl-5-(2-phosphoethyl)-thiazole + L-Alanine + AMP + CO2 + H+ + H2O + Diphosphate + 4-Hydroxy-benzyl alcohol in the cytosol. Thiazole phosphate synthesis, encoded by WP_075570193.1 or WP_075571223.1.
- 2-Methyl-4-amino-5-hydroxymethylpyrimidine diphosphate + 4-Methyl-5-(2-phosphoethyl)-thiazole + H+ -> Diphosphate + Thiamin monophosphate in the cytosol. Thiamine-phosphate diphosphorylase (EC 2.5.1.3), encoded by WP_083941749.1.
- ATP + Thiamin monophosphate -> ADP + Thiamine diphosphate in the cytosol. Thiamine-phosphate kinase (EC 2.7.4.16), encoded by WP_075571223.1.
- H2O + Thiamine diphosphate -> H+ + Phosphate + Thiamin monophosphate in the cytosol. Thiamin pyrophosphatase (EC 3.6.1.15), encoded by WP_075569905.1.
- 2 H2O + Thiamine diphosphate -> H+ + 2 Phosphate + Thiamin in the cytosol. Acidphosphatase (EC 3.1.3.2), no gene assigned.
- ATP + Dehydroglycine + 1-deoxy-D-xylulose 5-phosphate + H+ + IscS with bound sulfur + NADPH -> 4-Methyl-5-(2-phosphoethyl)-thiazole + AMP + CO2 + 2 H2O + IscS sulfur acceptor protein + NADP+ + Diphosphate in the cytosol. Thiazole phosphate synthesis, no gene assigned.
- L-Cysteine + IscS sulfur acceptor protein -> L-Alanine + IscS with bound sulfur in the cytosol. ISC Cysteine desulfuration, encoded by WP_075569710.1.
- 2-Demethylmenaquinol 8 + S-Adenosyl-L-methionine -> S-Adenosyl-L-homocysteine + H+ + Menaquinol 8 in the cytosol. S-adenosylmethione:2-demthylmenaquinole methyltransferase (menaquinone 8) (EC 2.1.1.163), encoded by WP_075568144.1.
- 5-amino-1-(5-phospho-D-ribosyl)imidazole + H2O + NAD+ -> 4-Amino-2-methyl-5-phosphomethylpyrimidine + 2 Formate + 3 H+ + NADH in the cytosol. 4-amino-2-methyl-5-phosphomethylpyrimidine synthetase, encoded by WP_075571272.1.
- 4-Amino-2-methyl-5-phosphomethylpyrimidine + ATP -> 2-Methyl-4-amino-5-hydroxymethylpyrimidine diphosphate + ADP in the cytosol. Phosphomethylpyrimidine kinase (EC 2.7.4.7), encoded by WP_075568494.1 or WP_075570047.1 or WP_083941749.1.
- 2-Methyl-4-amino-5-hydroxymethylpyrimidine diphosphate + H2O -> 4-Amino-2-methyl-5-phosphomethylpyrimidine + H+ + Phosphate in the cytosol. 2-Methyl-4-amino-5-hydroxymethylpyrimidine diphosphatase, encoded by WP_075569905.1.
- L-Aspartate + H+ -> Beta-Alanine + CO2 in the cytosol. Aspartate 1-decarboxylase (EC 4.1.1.15), encoded by WP_075571597.1.
- Beta-Alanine + ATP + (R)-Pantoate -> AMP + H+ + (R)-Pantothenate + Diphosphate in the cytosol. Pantothenate synthase (EC 6.3.2.1), encoded by WP_075571091.1.
- ATP + (R)-Pantothenate -> D-4'-Phosphopantothenate + ADP + H+ in the cytosol. Pantothenate kinase (EC 2.7.1.33), encoded by WP_075571089.1.
- D-4'-Phosphopantothenate + CTP + L-Cysteine -> N-((R)-4-Phosphopantothenoyl)-L-cysteine + CMP + H+ + Diphosphate in the cytosol. Phosphopantothenate-cysteine ligase (EC 6.3.2.5), encoded by WP_075568209.1.
- N-((R)-4-Phosphopantothenoyl)-L-cysteine + H+ -> CO2 + Pantetheine 4'-phosphate in the cytosol. Phosphopantothenoylcysteine decarboxylase (EC 4.1.1.36), encoded by WP_075568209.1.
- ATP + H+ + Pantetheine 4'-phosphate -> Dephospho-CoA + Diphosphate in the cytosol. Pantetheine-phosphate adenylyltransferase (EC 2.7.7.3), encoded by WP_075569266.1.
- ATP + Dephospho-CoA -> ADP + CoA + H+ in the cytosol. Dephospho-CoA kinase (EC 2.7.1.24), encoded by WP_075570557.1.
- L-Aspartate + Ubiquinone-8 -> H+ + Iminoaspartate + Ubiquinol-8 in the cytosol. L-aspartate oxidase, no gene assigned.
- Dihydroxyacetone phosphate + Iminoaspartate -> 2 H2O + Phosphate + Quinolinate in the cytosol. Quinolinate synthase (EC 2.5.1.72), encoded by WP_075569230.1.
- 2 H+ + 5-Phospho-alpha-D-ribose 1-diphosphate + Quinolinate -> CO2 + Nicotinate D-ribonucleotide + Diphosphate in the cytosol. Nicotinate-nucleotide diphosphorylase (carboxylating) (EC 2.4.2.19), encoded by WP_075569744.1.
- L-Cysteine + Dethiobiotin -> L-Alanine + Biotin + 2 H+ in the cytosol. Biotin synthase (ala-L producing), encoded by WP_075570793.1.
- Dethiobiotin + 2 Sulfur <-> Biotin + Hydrogen sulfide in the cytosol. Biotin synthase (EC 2.8.1.6), no gene assigned.
- S-Adenosyl-L-methionine + Dethiobiotin + Sulfur -> Biotin + 5'-Deoxyadenosine + H+ + L-Methionine in the cytosol. Biotin synthase (EC 2.8.1.6), encoded by WP_075570793.1.
- 5'-Deoxyadenosine + H2O -> 5'-deoxyribose + Adenine in the cytosol. 5'-deoxyadenosine nuclosidase, encoded by WP_075570178.1.
- ATP + Cobinamide + H+ <-> Adenosyl cobinamide + Inorganic triphosphate in the cytosol. Cobinamide adenyltransferase (EC 2.5.1.17), encoded by WP_075569095.1.
- ATP + Cob(I)alamin + H+ <-> Adenosylcobalamin + Inorganic triphosphate in the cytosol. Cob(I)alamin adenosyltransferase (EC 2.5.1.17), encoded by WP_075569095.1.
- ATP + Cobinamide + H2O -> Adenosyl cobinamide + Phosphate + Diphosphate in the cytosol. Cobinamide adenyltransferase, encoded by WP_075569095.1.
- ATP + Cob(I)alamin + H2O -> Adenosylcobalamin + Phosphate + Diphosphate in the cytosol. Cob(I)alamin adenosyltransferase (EC 2.5.1.17), encoded by WP_075569095.1.
- Chorismate -> 4-Hydroxybenzoate + Pyruvate in the cytosol. Chorismate pyruvate lyase (EC 4.1.3.40), encoded by WP_083941999.1.
- D-Ribulose 5-phosphate -> 3,4-dihydroxy-2-butanone 4-phosphate + Formate + H+ in the cytosol. 3,4-Dihydroxy-2-butanone-4-phosphate synthase (EC 4.1.99.12), encoded by WP_075570321.1 or WP_075571226.1.
- 4-(1-D-Ribitylamino)-5-aminouracil + 3,4-dihydroxy-2-butanone 4-phosphate -> 6,7-Dimethyl-8-(1-D-ribityl)lumazine + 2 H2O + Phosphate in the cytosol. Riboflavin synthase (EC 2.5.1.78), encoded by WP_075570154.1 or WP_075571225.1.
- 2 6,7-Dimethyl-8-(1-D-ribityl)lumazine -> 4-(1-D-Ribitylamino)-5-aminouracil + Riboflavin in the cytosol. Riboflavin synthase (EC 2.5.1.9), encoded by WP_075571420.1.
- H+ + NADH + Riboflavin -> NAD+ + Reduced riboflavin in the cytosol. Flavin reductase (NAD) (EC 1.5.1.41), encoded by WP_075568404.1.
- ATP + Riboflavin -> ADP + FMN + H+ in the cytosol. Riboflavin kinase (EC 2.7.1.26), encoded by WP_075570204.1.
- ATP + FMN + H+ -> FAD + Diphosphate in the cytosol. FMN adenylyltransferase (EC 2.7.7.2), encoded by WP_075570204.1.
- FMN + H+ + NADH -> Reduced FMN + NAD+ in the cytosol. FMN reductase (EC 1.5.1.42), encoded by WP_075568404.1 or WP_075569135.1 or WP_075569545.1.
- FMN + H+ + NADPH -> Reduced FMN + NADP+ in the cytosol. FMN reductase (EC 1.5.1.39), encoded by WP_075568404.1 or WP_075569545.1.
- H+ + O-Succinylbenzoyl-CoA -> 1,4-dihydroxy-2-napthoyl-CoA + H2O in the cytosol. 1,4-dihydroxy-2-napthoyl-CoA synthase, no gene assigned.
- 1,4-dihydroxy-2-napthoyl-CoA + H2O -> CoA + 1,4-Dihydroxy-2-naphthoate + H+ in the cytosol. 1,4-dihydroxy-2-napthoyl-CoA thioesterase, encoded by WP_075568705.1.
- D-Erythrose 4-phosphate + H2O + NAD+ <-> 4-Phospho-D-erythronate + 2 H+ + NADH in the cytosol. Erythrose 4-phosphate dehydrogenase (EC 1.2.1.72), encoded by WP_075571438.1.
- 4-Phospho-D-erythronate + NAD+ <-> H+ + NADH + 2-Oxo-3-hydroxy-4-phosphobutanoate in the cytosol. Erythronate 4-phosphate (4per) dehydrogenase (EC 1.1.1.290), encoded by WP_075568420.1 or WP_075569886.1.
- L-Glutamate + 2-Oxo-3-hydroxy-4-phosphobutanoate <-> 2-Oxoglutarate + O-Phospho-4-hydroxy-L-threonine in the cytosol. O-Phospho-4-hydroxy-L-threonine:2-oxoglutarate aminotransferase (EC 2.6.1.52), encoded by WP_075570550.1.
- H2O + O-Phospho-4-hydroxy-L-threonine -> 4-Hydroxy-L-threonine + Phosphate in the cytosol. 4-Hydroxy-L-threonine synthase (EC 4.2.3.1), encoded by WP_075568241.1.
- FAD + H+ + NADH -> FADH2 + NAD+ in the cytosol. FAD reductase (EC 1.5.1.45), encoded by WP_075568404.1.
- FADH2 + 2 Fe3+ -> FAD + 2 Fe2+ + 2 H+ in the cytosol. Fe(III) reduction, encoded by WP_075568404.1.
- Fe2+ + Protoporphyrin -> 2 H+ + Protoheme in the cytosol. Ferrochelatase (EC 4.99.1.1), encoded by WP_075570803.1.
- ATP + FADH2 + 2 Fe2+ + H2O + SufBCD with bound [2Fe-2S] cluster + 2 SufSE with bound sulfur -> ADP + FAD + 7 H+ + Phosphate + SufBCD with two bound [2Fe-2S] clusters + 2 SufSE sulfur acceptor complex in the cytosol. SUF [2Fe-2S] Synthesis II, no gene assigned.
- FADH2 + 2 H+ + SufBCD with two bound [2Fe-2S] clusters -> FAD + SufBCD with bound [4Fe-4S] cluster in the cytosol. SUF [4Fe-4S] Reduction, encoded by WP_075569955.1 and WP_075569956.1 and WP_075569957.1.
- 4 H+ + SufBCD with bound [4Fe-4S] cluster -> [4Fe-4S] iron-sulfur cluster + SufBCD scaffold complex in the cytosol. SUF [4Fe-4S] Transfer, no gene assigned.
- [4Fe-4S] iron-sulfur cluster + 2 S-Adenosyl-L-methionine + H+ + NAD+ + Octanoate (protein bound) -> [2Fe-2S] iron-sulfur cluster + 2 5'-Deoxyadenosine + 2 Fe2+ + Lipoate (protein bound) + 2 L-Methionine + NADH in the cytosol. Lipoate synthase, encoded by WP_075570784.1.
- [2Fe-2S] iron-sulfur cluster + S-Adenosyl-L-methionine + Dethiobiotin -> [2Fe-1S] desulfurated iron-sulfur cluster + Biotin + 5'-Deoxyadenosine + H+ + L-Methionine in the cytosol. Biotin synthase, encoded by WP_075570793.1.
- [2Fe-1S] desulfurated iron-sulfur cluster + ATP + H2O + SufBCD scaffold complex + SufSE with bound sulfur -> ADP + 5 H+ + Phosphate + SufBCD with bound [2Fe-2S] cluster + SufSE sulfur acceptor complex in the cytosol. SUF [2Fe-2S] regeneration, encoded by WP_075568739.1 and WP_075569954.1 and WP_075569955.1 and WP_075569956.1 and WP_075569957.1.
- L-Cysteine + SufSE sulfur acceptor complex -> L-Alanine + SufSE with bound sulfur in the cytosol. SUF Cysteine desulfuration, encoded by WP_075568739.1 and WP_075569954.1.
- Fe2+ + Sirohydrochlorin -> 3 H+ + Siroheme in the cytosol. Sirohydrochlorin ferrochelatase (EC 4.99.1.4), encoded by WP_083941683.1 or WP_083941820.1.
- ATP + L-Cysteine + L-Glutamate -> ADP + Gamma-L-Glutamyl-L-cysteine + H+ + Phosphate in the cytosol. Gamma-glutamylcysteine synthetase (EC 6.3.2.2), encoded by WP_083941976.1.
- ATP + Gamma-L-Glutamyl-L-cysteine + Glycine -> ADP + Reduced glutathione + H+ + Phosphate in the cytosol. Glutathione synthetase (EC 6.3.2.3), encoded by WP_075569017.1 or WP_075569377.1.
- Formaldehyde + Reduced glutathione <-> Hydroxymethylglutathione in the cytosol. Formaldehyde glutathione ligase (spontaneous) (EC 4.4.1.22), spontaneous (no gene).
- Hydroxymethylglutathione + NAD+ <-> S-Formylglutathione + H+ + NADH in the cytosol. Formaldehyde dehydrogenase (EC 1.1.1, 1.1.1.284), encoded by WP_075571176.1.
- S-Formylglutathione + H2O -> Formate + Reduced glutathione + H+ in the cytosol. S-Formylglutathione hydralase (EC 3.1.2.12), encoded by WP_075571175.1.
- Oxidized glutathione + H+ + NADPH <-> 2 Reduced glutathione + NADP+ in the cytosol. Glutathione oxidoreductase (EC 1.8.1.7), encoded by WP_083941474.1.
- Reduced glutathione + H2O -> Cys-Gly + L-Glutamate in the periplasm. Glutathione hydralase (periplasmic) (EC 3.4.19, 3.4.19.13), encoded by WP_075571117.1.
- GTP + H2O -> 2-Amino-4-hydroxy-6-(erythro-1,2,3-trihydroxypropyl)dihydropteridine triphosphate + Formate + H+ in the cytosol. GTP cyclohydrolase I (EC 3.5.4.16), encoded by WP_075569864.1 or WP_075570471.1.
- 2-Amino-4-hydroxy-6-(erythro-1,2,3-trihydroxypropyl)dihydropteridine triphosphate + H2O -> Dihydroneopterin monophosphate + H+ + Diphosphate in the cytosol. Dihydroneopterin triphosphate pyrophosphatase (EC 3.6.1.67), encoded by WP_075570558.1 or WP_075571286.1 or WP_075571582.1.
- Dihydroneopterin monophosphate + H2O -> Dihydroneopterin + Phosphate in the cytosol. Dihydroneopterin monophosphate dephosphorylase (EC 3.6.1.-), encoded by WP_075569975.1 or WP_075571286.1 or WP_075571582.1.
- Dihydroneopterin <-> 6-hydroxymethyl dihydropterin + Glycolaldehyde in the cytosol. Dihydroneopterin aldolase reversible (EC 4.1.2.25), no gene assigned.
- 6-hydroxymethyl dihydropterin + ATP -> 6-hydroxymethyl-dihydropterin pyrophosphate + AMP + H+ in the cytosol. 6-hydroxymethyl-dihydropterin pyrophosphokinase (EC 2.7.6.3), encoded by WP_075571093.1.
- GTP + 3 H2O -> 2,5-Diamino-6-(ribosylamino)-4-(3H)-pyrimidinone 5'-phosphate + Formate + 2 H+ + Diphosphate in the cytosol. GTP cyclohydrolase II (25drapp) (EC 3.5.4.25), encoded by WP_075570321.1.
- 2,5-Diamino-6-(ribosylamino)-4-(3H)-pyrimidinone 5'-phosphate + H+ + H2O -> 5-Amino-6-(5'-phosphoribosylamino)uracil + Ammonium in the cytosol. Diaminohydroxyphosphoribosylaminopryrimidine deaminase (25drapp) (EC 3.5.4.26), encoded by WP_075570320.1.
- 5-Amino-6-(5'-phosphoribosylamino)uracil + H+ + NADPH -> 5-Amino-6-(5'-phosphoribitylamino)uracil + NADP+ in the cytosol. 5-amino-6-(5-phosphoribosylamino)uracil reductase (EC 1.1.1.193), encoded by WP_075570320.1 or WP_075571227.1.
- 5-Amino-6-(5'-phosphoribitylamino)uracil + H2O -> 4-(1-D-Ribitylamino)-5-aminouracil + Phosphate in the cytosol. Pyrimidine phosphatase (EC 3.1.3.-), no gene assigned.
- ATP + GTP -> AMP + Guanosine 3'-diphosphate 5'-triphosphate + H+ in the cytosol. GTP diphosphokinase (EC 2.7.6.5), encoded by WP_075568841.1.
- Guanosine 3'-diphosphate 5'-triphosphate + H2O -> H+ + Phosphate + Guanosine 3',5'-bis(diphosphate) in the cytosol. Guanosine-5'-triphosphate,3'-diphosphate diphosphatase (EC 3.6.1.40), encoded by WP_075568159.1.
- H2O + Guanosine 3',5'-bis(diphosphate) -> GDP + Diphosphate in the cytosol. Guanosine-3',5'-bis(diphosphate) 3'-diphosphatase (EC 3.1.7.2), encoded by WP_075569445.1.
- 4-Methyl-5-(2-hydroxyethyl)-thiazole + ATP -> 4-Methyl-5-(2-phosphoethyl)-thiazole + ADP + H+ in the cytosol. Hydroxyethylthiazole kinase (EC 2.7.1.50), no gene assigned.
- 4-Amino-5-hydroxymethyl-2-methylpyrimidine + ATP -> 4-Amino-2-methyl-5-phosphomethylpyrimidine + ADP + H+ in the cytosol. Hydroxymethylpyrimidine kinase (ATP) (EC 2.7.1.49), encoded by WP_075568494.1 or WP_075570047.1 or WP_075571314.1 or WP_075571347.1 or WP_083941749.1.
- Chorismate <-> Isochorismate in the cytosol. Isochorismate synthase (EC 5.4.4.2), no gene assigned.
- H2O + Isochorismate -> 2,3-Dihydro-2,3-dihydroxybenzoate + Pyruvate in the cytosol. Isochorismatase (EC 3.3.2.1), no gene assigned.
- 2,3-Dihydro-2,3-dihydroxybenzoate + NAD+ <-> 2,3-Dihydroxybenzoate + H+ + NADH in the cytosol. 2,3-dihydro-2,3-dihydroxybenzoate dehydrogenase (EC 1.3.1.28), encoded by WP_075568379.1.
- 2,3-Dihydroxybenzoate + ATP + H+ -> (2,3-Dihydroxybenzoyl)adenylate + Diphosphate in the cytosol. 2,3-dihydroxybenzoate adenylate synthase (EC 2.7.7.58), no gene assigned.
- 3 (2,3-Dihydroxybenzoyl)adenylate + 3 L-seryl-AMP -> 6 AMP + Enterochelin + 6 H+ in the cytosol. Enterochelin synthase, encoded by WP_075571591.1.
- H+ + Octanoyl-ACP (n-C8:0ACP) -> Acyl carrier protein + Octanoate (protein bound) in the cytosol. Lipoyl(octanoyl) transferase, encoded by WP_075570785.1.
- 3-Methyl-2-oxobutanoate + H2O + 5,10-Methylenetetrahydrofolate -> 2-Dehydropantoate + 5,6,7,8-Tetrahydrofolate in the cytosol. 3-methyl-2-oxobutanoate hydroxymethyltransferase (EC 2.1.2.11), encoded by WP_075571092.1.
- 2-Dehydropantoate + H+ + NADPH -> NADP+ + (R)-Pantoate in the cytosol. 2-dehydropantoate 2-reductase (EC 1.1.1.169), encoded by WP_075568836.1.
- H2O + NAD+ -> AMP + 2 H+ + NMN in the cytosol. NAD diphosphatase (EC 3.6.1.9), encoded by WP_075568779.1 or WP_075569500.1.
- ATP + H+ + NMN -> NAD+ + Diphosphate in the cytosol. Nicotinamide-nucleotide adenylyltransferase (EC 2.7.7.18), no gene assigned.
- ATP + NAD+ -> ADP + H+ + NADP+ in the cytosol. NAD kinase (EC 2.7.1.23), encoded by WP_075569013.1.
- ATP + Deamino-NAD+ + Ammonium -> AMP + H+ + NAD+ + Diphosphate in the cytosol. NAD synthase (nh3) (EC 6.3.1.5), encoded by WP_075569441.1 or WP_075570229.1.
- H2O + Nicotinamide -> Nicotinate + Ammonium in the cytosol. Nicotinamidase (EC 3.5.1.19), encoded by WP_075569672.1 or WP_083941667.1.
- ATP + H+ + Octanoate (n-C8:0) -> AMP + Octanoate (protein bound) + Diphosphate in the cytosol. Octanoate non-lipoylated apo domain ligase, encoded by WP_075570056.1.
- ATP + N Ribosylnicotinamide C11H15N2O5 -> ADP + H+ + NMN in the cytosol. Ribosylnicotinamide kinase (EC 2.7.1.22), encoded by WP_075571169.1.
- ATP + H+ + L-Serine <-> Diphosphate + L-seryl-AMP in the cytosol. (L-seryl)adenylate synthase, encoded by WP_083941356.1.
- S-Adenosyl-L-methionine + NADPH + L-Tyrosine -> P-Cresol + 5'-Deoxyadenosine + Dehydroglycine + H+ + L-Methionine + NADP+ in the cytosol. Tyrosine lyase (EC 4.1.99.19), encoded by WP_075568477.1.
- Coproporphyrinogen III + 2 H+ + O2 -> 2 CO2 + 2 H2O + Protoporphyrinogen IX in the cytosol. Coproporphyrinogen oxidase (O2 required) (EC 1.3.3.3), encoded by WP_075569693.1.
- 1.5 O2 + Protoporphyrinogen IX -> 3 H2O + Protoporphyrin in the cytosol. Protoporphyrinogen oxidase (aerobic) (EC 1.3.3.4), encoded by WP_075570695.1.
- 2 S-Adenosyl-L-methionine + Coproporphyrinogen III -> 2 CO2 + 2 5'-Deoxyadenosine + 2 L-Methionine + Protoporphyrinogen IX in the cytosol. Oxygen Independent coproporphyrinogen-III oxidase (EC 1.3.99.22), encoded by WP_075570126.1.
- L-Glutamate 1-semialdehyde <-> 5-Amino-4-oxopentanoate in the cytosol. Glutamate-1-semialdehyde aminotransferase (EC 5.4.3.8), encoded by WP_075570049.1.
- 2 5-Amino-4-oxopentanoate -> H+ + 2 H2O + Porphobilinogen in the cytosol. Porphobilinogen synthase (EC 4.2.1.24), encoded by WP_075568151.1.
- H2O + 4 Porphobilinogen -> Hydroxymethylbilane + 4 Ammonium in the cytosol. Hydroxymethylbilane synthase (EC 4.3.1.8), encoded by WP_075568517.1.
- Hydroxymethylbilane -> H2O + Uroporphyrinogen III in the cytosol. Uroporphyrinogen-III synthase (EC 4.2.1.75), encoded by WP_075568518.1.
- 2 S-Adenosyl-L-methionine + Uroporphyrinogen III -> 2 S-Adenosyl-L-homocysteine + Dihydrosirohydrochlorin + H+ in the cytosol. Uroporphyrinogen methyltransferase (EC 2.1.1.107), encoded by WP_083941422.1 or WP_083941683.1 or WP_083941820.1.
- Dihydrosirohydrochlorin + NAD+ -> H+ + NADH + Sirohydrochlorin in the cytosol. Sirohydrochlorin dehydrogenase (NAD) (EC 1.3.1.76), encoded by WP_083941683.1 or WP_083941820.1.
- 4 H+ + Uroporphyrinogen III -> 4 CO2 + Coproporphyrinogen III in the cytosol. Uroporphyrinogen decarboxylase (uroporphyrinogen III) (EC 4.1.1.37), encoded by WP_075568457.1.
- L-Glutamyl-tRNA(Glu) + H+ + NADPH -> L-Glutamate 1-semialdehyde + NADP+ + TRNA (Glu) in the cytosol. Glutamyl-tRNA reductase (EC 1.2.1.70), encoded by WP_075570697.1.
- ATP + L-Glutamate + TRNA (Glu) -> AMP + L-Glutamyl-tRNA(Glu) + Diphosphate in the cytosol. Glutamyl-tRNA synthetase (EC 6.1.1.24), encoded by WP_075569936.1 or WP_075571095.1.

Genes: WP_075569905.1, WP_075568241.1, WP_075570178.1, WP_075568872.1, WP_075568873.1, WP_075568331.1, WP_075571234.1, WP_075568144.1, WP_075569398.1, WP_075571148.1, WP_075571272.1, WP_075570320.1, WP_075571227.1, WP_075571597.1, WP_075570793.1, WP_075569095.1, WP_075570699.1, WP_083941999.1, WP_075569693.1, WP_075570126.1, WP_075570321.1, WP_075571226.1, WP_075568379.1, WP_075568403.1, WP_075571198.1, WP_075569073.1, WP_075568705.1, WP_083941455.1, WP_075568447.1, WP_075570546.1, WP_075569975.1, WP_075571286.1, WP_075571582.1, WP_075570558.1, WP_075570557.1, WP_075568836.1, WP_075568170.1, WP_075568448.1, WP_075571438.1, WP_075571591.1, WP_075568404.1, WP_075571176.1, WP_075570803.1, WP_075570204.1, WP_075569135.1, WP_075569545.1, WP_075570049.1, WP_083941976.1, WP_075570697.1, WP_075569936.1, WP_075571095.1, WP_083941474.1, WP_075571117.1, WP_075569017.1, WP_075569377.1, WP_075569864.1, WP_075570471.1, WP_075568159.1, WP_075568841.1, WP_083941987.1, WP_075568733.1, WP_075568517.1, WP_075568494.1, WP_075570047.1, WP_075571314.1, WP_075571347.1, WP_083941749.1, WP_075571093.1, WP_075568569.1, WP_075569710.1, WP_075570429.1, WP_083941782.1, WP_075570785.1, WP_075570784.1, WP_075568555.1, WP_075571252.1, WP_075571253.1, WP_075571092.1, WP_075568779.1, WP_075569500.1, WP_075569013.1, WP_075569441.1, WP_075570229.1, WP_075569672.1, WP_083941667.1, WP_075569744.1, WP_075570211.1, WP_075570056.1, WP_075570550.1, WP_075568156.1, WP_075568146.1, WP_075571091.1, WP_075568751.1, WP_075569966.1, WP_075569286.1, WP_075568845.1, WP_075570821.1, WP_075568420.1, WP_075569886.1, WP_075571089.1, WP_075568151.1, WP_075568209.1, WP_075569445.1, WP_075570695.1, WP_075569266.1, WP_075569919.1, WP_075569230.1, WP_075570154.1, WP_075571225.1, WP_075571420.1, WP_075571169.1, WP_075568739.1, WP_075569954.1, WP_075569955.1, WP_075569956.1, WP_075569957.1, WP_083941356.1, WP_075571175.1, WP_083941683.1, WP_083941820.1, WP_075570193.1, WP_075571223.1, WP_075568477.1, WP_075568172.1, WP_083941422.1, WP_075568518.1, WP_075568457.1